Organism: Piptocephalis cylindrospora. Proteins placed by automatic annotation (unreviewed entries).

Sub-pathway: 5-aminolevulinate from glycine
Step 1 of 1: 5-aminolevulinate synthase (EC 2.3.1.37). Genes: BJ684DRAFT_7554 (A0A4V1IYM6)
  succinyl-CoA + glycine + H(+) = 5-aminolevulinate + CO2 + CoA [RHEA:12921]

Sub-pathway: coproporphyrinogen-III from 5-aminolevulinate
Step 1 of 4: porphobilinogen synthase (EC 4.2.1.24). Genes: BJ684DRAFT_17132 (A0A4P9Y3G5)
  2 5-aminolevulinate = porphobilinogen + 2 H2O + H(+) [RHEA:24064]

Sub-pathway: protoporphyrin-IX from protoporphyrinogen-IX
Step 1 of 1: protoporphyrinogen oxidase (EC 1.3.3.4). Genes: BJ684DRAFT_9356 (A0A4P9Y4V6)
  protoporphyrinogen IX + 3 O2 = protoporphyrin IX + 3 H2O2 [RHEA:25576]

Pathway: protoporphyrin-IX biosynthesis (porphyrin-containing compound metabolism) in Piptocephalis cylindrospora.
